Lipoprotein biosynthesis (N-acyl transfer) in Ramlibacter humi

Class: Protein modification. Proteins placed by automatic annotation (unreviewed entries).

Member: apolipoprotein N-acyltransferase (EC 2.3.1.269). Genes: lnt (EZ216_16810, A0A4Z0BG07)
  N-terminal S-1,2-diacyl-sn-glyceryl-L-cysteinyl-[lipoprotein] + a glycerophospholipid = N-acyl-S-1,2-diacyl-sn-glyceryl-L-cysteinyl-[lipoprotein] + a 2-acyl-sn-glycero-3-phospholipid + H(+) [RHEA:48228]
